1891094.4 (emmamglass/ProbioticsAndWomensHealth): Glycolysis / Gluconeogenesis
Organism: Pandoraea fibrosis
28 reactions and 75 genes.
The model file names no subsystems; reactions are grouped by the subsystem or pathway that their identifiers have in BiGG, VMH, KEGG or MetaCyc, so a group may be only a fragment of its pathway.
The model names genes by KEGG entries, such as reh:H16_B0517. These are probably homologs, not this organism's own genes.

1. ALCOHOL-DEHYDROG-RXN (rxn38034_c), EC 1.1.1.1, 1.1.1.71
   Ethanol + NAD ⇌ Acetaldehyde + NADH + H+  (cytosol)
   Genes: reh:H16_B0517 or rme:Rmet_4943 or pfib:PI93_005710 or cpra:CPter91_4523 or rle:pRL120602 or rpa:RPA2018 or rpc:RPC_2974 or trb:HB776_18375 or pfib:PI93_007475 or reh:H16_B1699

2. Aldehyde Dehydrogenase, Putative (Aldh) (rxn31362_c), EC 1.2.1.3, 1.2.1.5
   H2O + NAD + Acetaldehyde ⇌ Acetate + NADH + 2 H+  (cytosol)
   Genes: pfib:PI93_010870 or pfib:PI93_016285 or pfib:PI93_004755 or bxe:Bxe_A0172 or pfib:PI93_021620 or cnc:CNE_BB1p05400 or sld:T261_0279 or pfib:PI93_021125 or ctt:CtCNB1_3907 or pfib:PI93_002975

3. Acetyl-Coa Synthetase (rxn30338_c), EC 6.2.1.1
   ATP + CoA + Acetate → PPi + AMP + Acetyl-CoA + H+  (cytosol)
   Genes: pfib:PI93_013550 or pfib:PI93_012865 or pfib:PI93_004515 or pcon:B0A89_14370 or azl:AZL_a02490 or ati:AL072_28255 or rch:RUM_09930 or tos:Theos_1269 or pfib:PI93_020240 or mrb:Mrub_1301 or aoz:HUE56_26935

4. DIHYDLIPACETRANS-RXN (rxn38077_c), EC 2.3.1.12
   Acetyl-CoA + Dihydrolipoamide ⇌ S-Acetyldihydrolipoamide + CoA  (cytosol)
   Genes: nag:AArcMg_1569 or pfib:PI93_017680

5. 2-(alpha-Hydroxyethyl)thiamine diphosphate:lipoamide (rxn34254_c), EC 1.2.4.1
   Lipoamide + 2-Hydroxyethyl-ThPP ⇌ TPP + S-Acetyldihydrolipoamide  (cytosol)
   Genes: pfib:PI93_007340 or pfib:PI93_017685 or pfib:PI93_007330

6. pyruvate dehydrogenase E1 component alpha subunit (rxn31361_c), EC 1.2.4.1, 2.2.1.6, 4.1.1.1
   Pyruvate + TPP + H+ → CO2 + 2-Hydroxyethyl-ThPP  (cytosol)
   Genes: pfib:PI93_022260 or pfib:PI93_020540 or pfib:PI93_013075 or pfib:PI93_020975 or rub:GBA63_11955 or pfib:PI93_013070 or pfib:PI93_007340 or pfib:PI93_017685 or pfib:PI93_014430 or pfib:PI93_007330

7. Acetate--Coa Ligase (Adp-Forming) (rxn31758_c), EC 6.2.1.13
   ATP + CoA + Acetate ⇌ ADP + Phosphate + Acetyl-CoA  (cytosol)
   Genes: mka:MK1246

8. Aldehyde Dehydrogenase, Putative / Antiquitin, Putative (rxn31363_c), EC 1.2.1.3, 1.2.1.4, 1.2.1.5
   H2O + NADP + Acetaldehyde ⇌ NADPH + Acetate + 2 H+  (cytosol)
   Genes: pfib:PI93_005715

9. D-fructose 1,6-diphosphatase (rxn30665_c), EC 3.1.3.11
   1,6-di-O-phosphonato-beta-D-fructofuranose + H2O ⇌ 6-O-phosphonato-beta-D-fructofuranose + Phosphate  (cytosol)
   Genes: pfib:PI93_011020

10. RXN-6182 (rxn38399_c), EC 5.3.1.9
   6-O-phosphonato-alpha-D-glucopyranose ⇌ 6-O-phosphonato-beta-D-fructofuranose  (cytosol)
   Genes: pfib:PI93_014245

11. ATP:alpha-D-glucose 6-phosphotransferase (rxn38359_c), EC 2.7.1.1, 2.7.1.2
   ATP + ALPHA-D-GLUCOSE ⇌ 6-O-phosphonato-alpha-D-glucopyranose + ADP + H+  (cytosol)
   Genes: rgu:A4W93_04245 or bstg:WT74_04680 or mnr:ACZ75_24340 or aon:DEH84_11885 or mtim:DIR46_18455 or pfib:PI93_022365 or azr:CJ010_12065

12. 1,6-Diphosphofructose aldolase (rxn38097_c), EC 4.1.2.13
   1,6-di-O-phosphonato-beta-D-fructofuranose ⇌ Glycerone-phosphate + Glyceraldehyde3-phosphate  (cytosol)
   Genes: pfib:PI93_009985

13. Triosephosphate Isomerase (rxn33035_c), EC 5.3.1.1
   Glyceraldehyde3-phosphate ⇌ Glycerone-phosphate  (cytosol)
   Genes: pfib:PI93_018490

14. 3-phosphoglyceraldehyde dehydrogenase (rxn38113_c), EC 1.2.1.12, 1.2.1.59
   NAD + Phosphate + Glyceraldehyde3-phosphate ⇌ NADH + H+ + 1,3-Bisphospho-D-glycerate  (cytosol)
   Genes: papi:SG18_05730

15. 3-PGK (rxn38257_c), EC 2.7.2.3
   ATP + 3-Phosphoglycerate ⇌ ADP + 1,3-Bisphospho-D-glycerate  (cytosol)
   Genes: dsd:GD606_04755 or pfib:PI93_009975

16. Aldose 1-epimerase (rxn34185_c), EC 5.1.3.3
   D-Glucose ⇌ beta-D-Glucose  (cytosol)
   Genes: pfib:PI93_015570 or pfib:PI93_006455

17. Glucokinase (rxn33404_c), EC 2.7.1.1, 2.7.1.2
   beta-D-Glucose + ATP ⇌ beta-D-Glucose 6-phosphate + ADP + H+  (cytosol)
   Genes: rgu:A4W93_04245 or bstg:WT74_04680 or mnr:ACZ75_24340 or aon:DEH84_11885 or mtim:DIR46_18455 or pfib:PI93_022365 or azr:CJ010_12065

18. Glucose-6-Phosphate Isomerase (rxn34220_c), EC 5.1.3.15, 5.3.1.9
   D-glucose-6-phosphate ⇌ beta-D-Glucose 6-phosphate  (cytosol)
   Genes: pfib:PI93_014245 or stek:AXG53_18125

19. Glucose-6-Phosphate Isomerase (rxn33486_c), EC 5.3.1.9
   beta-D-Glucose 6-phosphate ⇌ D-fructose-6-phosphate  (cytosol)
   Genes: pfib:PI93_014245

20. Phosphoglucomutase (rxn33867_c), EC 5.4.2.2, 5.4.2.5
   Glucose-1-phosphate ⇌ D-glucose-6-phosphate  (cytosol)
   Genes: pfib:PI93_007130 or stur:STURON_00823

21. 2-Phospho-D-glycerate 2,3-phosphomutase (rxn35234_c), EC 5.4.2.1, 5.4.2.11, 5.4.2.12
   3-Phosphoglycerate ⇌ 2-Phospho-D-glycerate  (cytosol)
   Genes: pfib:PI93_004135 or pfib:PI93_002360

22. 14-3-2-protein (rxn37953_c), EC 4.2.1.11
   2-Phospho-D-glycerate ⇌ H2O + Phosphoenolpyruvate  (cytosol)
   Genes: pfib:PI93_018605 or pfla:Pflav_081640

23. Gtp:Oxaloacetate Carboxy-Lyase (Adding Gtp;Phosphoenolpyruvate-Forming) (rxn00305_c), EC 4.1.1.32
   Oxaloacetate + GTP ⇌ CO2 + GDP + Phosphoenolpyruvate  (cytosol)
   Genes: papi:SG18_09705 or tbz:BK011_03200

24. ATP:pyruvate 2-O-phosphotransferase (rxn35242_c), EC 2.7.1.40
   ADP + Phosphoenolpyruvate + H+ ⇌ ATP + Pyruvate  (cytosol)
   Genes: pfib:PI93_009980

25. (S)-Lactate:NAD+ oxidoreductase (rxn34240_c), EC 1.1.1.27
   NAD + L-Lactate ⇌ NADH + Pyruvate + H+  (cytosol)
   Genes: pfib:PI93_016095

26. Enzyme N6-(Dihydrolipoyl)Lysine:Nad+ Oxidoreductase; Dihydrolipoyl Dehydrogenase (rxn31329_c), EC 1.8.1.4
   Dihydrolipoamide-E + NAD ⇌ NADH + H+ + Enzyme N6-(lipoyl)lysine  (cytosol)
   Genes: pfib:PI93_017670 or pfib:PI93_013620

27. Itp:Oxaloacetate Carboxy-Lyase (Adding Itp; Phosphoenolpyruvate-Forming) (rxn00519_c), EC 4.1.1.32
   Oxaloacetate + ITP → IDP + CO2 + Phosphoenolpyruvate  (cytosol)
   Genes: papi:SG18_09705 or tbz:BK011_03200

28. Ethanol:Cytochrome C Oxidoreductase (rxn03517_c), EC 1.1.2.8
   Pyrroloquinoline-quinone + Ethanol → Acetaldehyde + PQQH2  (cytosol)
   Genes: mad:HP15_3160